Organism: Brassica oleracea
Source: MapMan bin assignment (PLAZA 5.0)

Genes assigned to this bin (2):
- BolC1t05850H
- BolC5t35043H

MapMan bin: Cellular respiration > oxidative phosphorylation > NADH dehydrogenase complex > non-core modules > component NduFS6
Identifier: 2.4.1.4.5
Parent bin: Cellular respiration > oxidative phosphorylation > NADH dehydrogenase complex > non-core modules
